Organism: Rattus norvegicus (translated from human by orthology)

Regulation collected from pathway and interaction resources:
1. Ghrl (Appetite-regulating hormone) inhibits [this gene product] [HPRD, Wang; PMID 11196643]
2. Prkaa2 acts on [this gene product] [HPRD, PhosphoPoint; PMID 11797013]
3. Signalling regulators without a cited paper, each inhibits [this gene product]: A0A8I6AM23, A6HL40, Jakmip1, Pnpla2, Ptpn1 [Wang]
4. Signalling regulators without a cited paper, each activates [this gene product]: A6HC66, Arnt [Wang]
5. Sp1 (Transcription factor Sp1) induces transcription of [this gene product] [DoRothEA-A, ExTRI, PAZAR, TRRUST, DoRothEA confidence A; PMID 10428494, 11162472, 12760745, 16011026, 16931573, 17496155, 18559540, 19408304, 23254958]
6. A6HC66 induces transcription of [this gene product] [ExTRI, NTNU.Curated, PAZAR, RegNetwork, TFe, TRED, TRRUST, DoRothEA confidence A; PMID 12215445, 17255327, 17653093, 18559540, 19080496]
7. Cebpb (CCAAT/enhancer-binding protein beta) induces transcription of [this gene product] [ExTRI, GEREDB, JASPAR, NTNU.Curated, RegNetwork, TRED, DoRothEA confidence C; PMID 11259597, 12524424, 19056928, 19633359]
8. Creb1 (Cyclic AMP-responsive element-binding protein 1) induces transcription of [this gene product] [ExTRI, GEREDB, NTNU.Curated; PMID 18787032, 20484458, 23056265]
9. Ppara (Peroxisome proliferator-activated receptor alpha) represses transcription of [this gene product] [ExTRI, NTNU.Curated; PMID 15764598, 21598253]
10. Cebpd (CCAAT/enhancer-binding protein delta) induces transcription of [this gene product] [JASPAR, NTNU.Curated, RegNetwork, TRED, DoRothEA confidence C; PMID 12524424]
11. Ctnnb1 induces transcription of [this gene product] [TFactS; PMID 12861022]
12. Esr1 induces transcription of [this gene product] [ExTRI, NTNU.Curated, PAZAR, DoRothEA confidence D; PMID 20237333]
13. Fosl2 induces transcription of [this gene product] [ExTRI, NTNU.Curated; PMID 22326952]
14. Ikzf1 induces transcription of [this gene product] [ExTRI, NTNU.Curated; PMID 12799380]
15. Khdrbs1 (KH domain-containing, RNA-binding, signal transduction-associated protein 1) induces transcription of [this gene product] [TRRUST; PMID 21672929]
16. Ppard represses transcription of [this gene product] [ExTRI, NTNU.Curated; PMID 21598253]
17. Smad3 (SMAD family member 3) induces transcription of [this gene product] [ExTRI, GEREDB, NTNU.Curated; PMID 12524424]
18. Smad4 (SMAD family member 4) induces transcription of [this gene product] [GEREDB, NTNU.Curated; PMID 12524424]
19. Srebf1 (Sterol regulatory element-binding protein 1) induces transcription of [this gene product] [ExTRI, NTNU.Curated; PMID 9421459]
20. Tcf7l2 induces transcription of [this gene product] [NTNU.Curated; PMID 12861022]
21. Binding partners, no direction known: [this gene product] [HINT, NetPath; PMID 36959263, 12226096, 9218470]

Target: Lep
Identifier: P50596
Protein name: Leptin